Tyrosine, Tryptophan, and Phenylalanine Metabolism in Lactobacillus wasatchensis WDC04
Subsystem of EMBL GEMs Lactobacillus wasatchensis WDC04, a genome-scale metabolic model of Lactobacillus wasatchensis WDC04. It holds 20 reactions and 17 genes.
The model file names no subsystems; reactions are grouped by the subsystem or pathway that their identifiers have in BiGG, VMH, KEGG or MetaCyc, so a group may be only a fragment of its pathway.

1. 3-deoxy-D-arabino-heptulosonate 7-phosphate synthetase, EC 2.5.1.54
   D-Erythrose 4-phosphate + H2O + Phosphoenolpyruvate => 2-Dehydro-3-deoxy-D-arabino-heptonate 7-phosphate + Phosphate  (cytosol)
   Genes: WP_044010435.1

2. 3-dehydroquinate synthase, EC 4.2.3.4
   2-Dehydro-3-deoxy-D-arabino-heptonate 7-phosphate => 3-Dehydroquinate + Phosphate  (cytosol)
   Genes: WP_044010434.1

3. 3-dehydroquinate dehydratase, irreversible, EC 4.2.1.10
   3-Dehydroquinate => 3-Dehydroshikimate + H2O  (cytosol)
   Genes: WP_052497786.1

4. Shikimate dehydrogenase, EC 1.1.1.282
   3-Dehydroshikimate + H+ + NADPH <=> NADP+ + Shikimate  (cytosol)
   Genes: WP_044010436.1

5. Shikimate kinase, EC 2.7.1.71
   ATP + Shikimate => ADP + H+ + Shikimate 5-phosphate  (cytosol)
   Genes: WP_082040910.1

6. 3-phosphoshikimate 1-carboxyvinyltransferase, EC 2.5.1.19
   Phosphoenolpyruvate + Shikimate 5-phosphate <=> 5-O-(1-Carboxyvinyl)-3-phosphoshikimate + Phosphate  (cytosol)
   Genes: WP_044010431.1 or WP_044010432.1

7. Chorismate synthase, EC 4.2.3.5
   5-O-(1-Carboxyvinyl)-3-phosphoshikimate => Chorismate + Phosphate  (cytosol)
   Genes: WP_044010433.1

8. Anthranilate synthase, EC 4.1.3.27
   Chorismate + L-Glutamine => Anthranilate + L-Glutamate + H+ + Pyruvate  (cytosol)
   Genes: WP_044010360.1 or WP_044010361.1 or WP_044011466.1 or (WP_044010360.1 and WP_044010361.1)

9. Anthranilate phosphoribosyltransferase, EC 2.4.2.18
   Anthranilate + 5-Phospho-alpha-D-ribose 1-diphosphate => Diphosphate + N-(5-Phospho-D-ribosyl)anthranilate  (cytosol)
   Genes: WP_044010359.1 or WP_044010360.1

10. Phosphoribosylanthranilate isomerase (irreversible), EC 5.3.1.24
   N-(5-Phospho-D-ribosyl)anthranilate => 1-(2-Carboxyphenylamino)-1-deoxy-D-ribulose 5-phosphate  (cytosol)
   Genes: WP_044010357.1

11. Indole-3-glycerol-phosphate synthase, EC 4.1.1.48
   1-(2-Carboxyphenylamino)-1-deoxy-D-ribulose 5-phosphate + H+ => C'-(3-Indolyl)-glycerol 3-phosphate + CO2 + H2O  (cytosol)
   Genes: WP_044010358.1

12. Tryptophan synthase (indoleglycerol phosphate), EC 4.2.1.20
   C'-(3-Indolyl)-glycerol 3-phosphate + L-Serine => Glyceraldehyde 3-phosphate + H2O + L-Tryptophan  (cytosol)
   Genes: WP_044010355.1 and WP_044010356.1

13. Tryptophan synthase (indoleglycerol phosphate), EC 4.2.1.20
   C'-(3-Indolyl)-glycerol 3-phosphate => Glyceraldehyde 3-phosphate + Indole  (cytosol)
   Genes: WP_044010355.1

14. Tryptophan synthase (indole), EC 4.2.1.20
   Indole + L-Serine => H2O + L-Tryptophan  (cytosol)
   Genes: WP_044010356.1

15. Phenylalanine transaminase, EC 2.6.1.9
   2-Oxoglutarate + L-Phenylalanine <=> L-Glutamate + Phenylpyruvate  (cytosol)
   Genes: WP_044011014.1

16. Tyrosine transaminase, EC 2.6.1.1, 2.6.1.5, 2.6.1.57
   2-Oxoglutarate + L-Tyrosine <=> 3-(4-Hydroxyphenyl)pyruvate + L-Glutamate  (cytosol)

17. Indolepyruvate ferredoxin oxidoreductase (phenylpyvurate)
   CoA + Phenylpyruvate + Ferredoxin (oxidized form 4:2) <=> CO2 + H+ + Phenylacetyl-CoA + Ferredoxin (reduced form 4:2)  (cytosol)

18. Chorismate mutase, EC 5.4.99.5
   Chorismate => Prephenate  (cytosol)
   Genes: WP_044010435.1

19. Prephenate dehydrogenase, EC 1.3.1.12
   NAD+ + Prephenate => 3-(4-Hydroxyphenyl)pyruvate + CO2 + NADH  (cytosol)
   Genes: WP_044010431.1

20. Indole 3 pyruvate decarboxylase, EC 4.1.1.74
   H+ + Indolepyruvate <=> CO2 + Indole 3 acetaldehyde  (cytosol)